A KEGG organism pathway
Organism: Carbonicoccus niuqiaonis (Prokaryotes > Bacteria > Actinomycetota > Carbonicoccus)
Projected from a reference pathway through KEGG orthologs, so not all of it need apply to this organism.
Only part of this genome's gene assignments is listed here.

Reactions
- D-Ribose 5-phosphate + D-Glyceraldehyde 3-phosphate + L-Glutamine => Pyridoxal phosphate. D-Ribose 5-phosphate + D-Glyceraldehyde 3-phosphate + L-Glutamine <=> Pyridoxal phosphate + L-Glutamate + 3 H2O + Orthophosphate (R10089, EC 4.3.3.6). Catalysed by pyridoxal 5'-phosphate synthase pdxS subunit: pdxS (ACQBAU_18510).

This pathway is Vitamin B6 metabolism - Carbonicoccus niuqiaonis.
KEGG pathway cnu00750
Class: Metabolism > Metabolism of cofactors and vitamins
